Organism: Leersia perrieri
Source: PlantRegMap (part 1 of 3)
Method: promoter motif matches that lie in conserved elements or pass the FunTFBS conservation filter

Targets with a functional binding site (FunTFBS) (1282):
LPERR07G19570, LPERR08G00990, LPERR12G15270, LPERR03G19130, LPERR03G07640, LPERR01G16450, EPlLPEG00000001440, LPERR01G31260, LPERR02G21070, LPERR08G03450, LPERR02G12280, LPERR06G07060, LPERR01G01270, LPERR03G21770, LPERR08G00570, LPERR12G01590, LPERR11G02410, LPERR02G05320, LPERR04G15450, LPERR11G16880, LPERR08G16710, LPERR01G37030, LPERR04G14630, LPERR01G30640, LPERR05G20820,
LPERR03G32070, LPERR03G06850, LPERR06G19200, LPERR06G08340, LPERR03G25140, LPERR11G18430, LPERR05G11520, LPERR08G02650, TOP6A, LPERR03G08880, LPERR01G06390, LPERR11G06070, LPERR06G04820, LPERR05G00800, LPERR02G26150, LPERR03G24750, LPERR01G15190, EPlLPEG00000000211, LPERR03G35330, LPERR09G02890, LPERR04G13880, LPERR04G19270, LPERR11G01580, LPERR02G16500, LPERR01G26710,
LPERR08G05330, LPERR05G17640, LPERR05G22610, LPERR04G14150, LPERR02G00530, LPERR02G31680, LPERR08G07790, LPERR04G09810, LPERR07G15280, LPERR03G08930, LPERR04G24440, LPERR07G19150, LPERR02G29660, LPERR01G38240, LPERR02G27000, LPERR12G01600, LPERR01G36280, LPERR02G27880, LPERR12G02510, LPERR01G28190, LPERR02G29470, LPERR02G03630, LPERR03G02260, LPERR03G01900, LPERR03G07770,
LPERR02G03500, LPERR03G04240, LPERR11G20510, LPERR02G08010, LPERR02G13300, LPERR06G00700, LPERR02G05830, LPERR05G09950, LPERR05G15250, LPERR09G06080, LPERR10G14590, LPERR02G02400, LPERR06G18700, LPERR10G09590, LPERR03G23110, LPERR08G16330, LPERR04G11860, EPlLPEG00000000037, LPERR02G29940, LPERR02G28750, LPERR10G12150, LPERR04G25440, LPERR08G08840, LPERR01G26640, LPERR03G35230,
LPERR01G09170, LPERR11G14730, LPERR05G16880, LPERR03G33490, LPERR02G09670, LPERR06G22000, LPERR04G17970, LPERR07G19290, LPERR03G12870, LPERR05G05760, LPERR03G15860, LPERR05G18030, LPERR02G29410, LPERR12G13170, LPERR02G03310, LPERR03G28280, LPERR05G10730, LPERR10G00810, LPERR06G19010, LPERR07G18320, LPERR04G07210, LPERR12G16580, LPERR03G06410, LPERR12G13380, LPERR01G10060,
LPERR04G14030, LPERR08G06620, LPERR08G17610, LPERR08G02790, LPERR07G00520, LPERR01G22570, LPERR03G10270, LPERR01G02560, LPERR07G15960, LPERR08G19610, LPERR01G14900, LPERR08G20220, LPERR06G08810, LPERR04G19880, LPERR09G06370, LPERR10G14250, LPERR10G08900, LPERR09G13380, EPlLPEG00000000092, LPERR03G27990, LPERR01G29190, LPERR12G11110, LPERR05G03740, LPERR03G13850, LPERR09G12140,
LPERR08G06460, LPERR07G19750, LPERR04G20670, LPERR07G09640, LPERR08G03540, LPERR03G11190, LPERR07G22550, LPERR01G04750, LPERR02G28800, LPERR09G04810, LPERR06G12980, LPERR06G05670, LPERR11G06920, LPERR12G15330, LPERR05G20740, LPERR03G28000, LPERR08G01040, LPERR08G18510, LPERR02G27570, LPERR02G01540, LPERR03G33520, LPERR06G01560, LPERR07G16440, LPERR04G25530, LPERR05G21840,
LPERR01G21640, LPERR05G15410, LPERR05G02880, LPERR03G00670, LPERR01G03710, LPERR01G33470, LPERR01G35180, LPERR01G02620, LPERR06G04800, LPERR09G14660, LPERR06G02090, LPERR01G19500, LPERR08G04970, LPERR01G30470, LPERR03G04170, LPERR07G21500, LPERR05G20860, LPERR09G12370, LPERR11G17680, LPERR07G17990, LPERR02G08750, LPERR11G12830, LPERR03G00400, LPERR11G18340, LPERR02G19690,
LPERR07G13790, LPERR01G07430, LPERR05G03310, LPERR03G16230, LPERR06G01580, LPERR02G30520, LPERR12G16340, LPERR05G13460, LPERR09G00260, LPERR01G09670, LPERR07G13960, LPERR01G10410, LPERR09G02290, LPERR07G00880, LPERR08G07320, LPERR03G35340, LPERR07G19470, LPERR07G21290, LPERR06G16880, LPERR08G03530, LPERR07G18410, LPERR04G00870, LPERR03G23250, LPERR03G03620, LPERR07G08750,
LPERR01G12290, LPERR07G03340, EPlLPEG00000001000, LPERR01G05360, LPERR09G13850, LPERR06G10690, LPERR07G16480, LPERR04G23060, LPERR01G04920, LPERR03G01070, LPERR08G11160, LPERR01G06030, LPERR12G09900, LPERR07G07900, LPERR04G10840, LPERR08G03430, LPERR06G19790, LPERR09G12500, LPERR10G10550, LPERR09G03850, LPERR03G04520, LPERR07G20790, LPERR01G05480, EPlLPEG00000001012, LPERR02G27590,
LPERR04G16250, LPERR02G27840, LPERR12G15070, LPERR01G29720, LPERR01G04980, LPERR05G17900, LPERR03G10740, LPERR02G23830, LPERR03G01160, LPERR07G02120, LPERR11G05630, LPERR08G17130, LPERR08G03520, LPERR06G22580, LPERR01G12040, LPERR10G14700, LPERR04G10180, LPERR05G22030, LPERR09G08980, LPERR06G10170, LPERR03G27120, LPERR01G36980, LPERR12G12550, LPERR10G11610, LPERR07G20570,
LPERR09G02280, LPERR07G18160, LPERR02G20840, LPERR01G29260, LPERR05G18690, LPERR02G05370, LPERR01G04370, LPERR03G10090, LPERR01G04380, LPERR09G15160, LPERR03G31710, LPERR05G14090, LPERR03G00170, LPERR01G37830, LPERR04G14600, LPERR06G14510, LPERR06G13490, LPERR05G21870, LPERR04G07270, LPERR06G23330, LPERR01G10470, LPERR03G01670, LPERR02G29380, LPERR05G12530, LPERR08G17060,
LPERR04G11220, LPERR01G30530, LPERR01G15460, LPERR03G12120, LPERR07G19050, LPERR04G21570, LPERR10G12200, LPERR05G04840, LPERR02G20710, LPERR03G30410, LPERR04G04040, LPERR08G08450, LPERR04G20050, LPERR06G13990, LPERR07G15690, LPERR01G28140, LPERR12G02970, LPERR10G07000, LPERR02G10230, LPERR07G11440, LPERR01G04010, LPERR08G18960, LPERR02G21710, LPERR01G02870, LPERR01G30840,
LPERR02G05010, LPERR03G17130, LPERR01G02930, LPERR07G02160, LPERR03G17350, LPERR08G13830, LPERR01G06220, LPERR02G20280, LPERR01G12340, LPERR07G02180, LPERR02G19220, LPERR09G03810, LPERR11G03400, LPERR08G09190, LPERR04G07810, LPERR09G09330, LPERR03G15750, LPERR05G21150, LPERR06G14890, LPERR08G16610, LPERR02G31620, LPERR07G21830, LPERR04G17670, LPERR05G10010, LPERR01G23010,
LPERR04G13190, LPERR06G01910, LPERR02G01770, LPERR05G20900, LPERR01G28460, LPERR07G22100, LPERR10G09810, LPERR02G17140, LPERR03G15730, LPERR05G00100, LPERR02G04090, LPERR02G04870, LPERR06G13550, LPERR01G28200, LPERR04G18920, LPERR06G16320, LPERR07G21680, LPERR09G15450, LSM8, LPERR11G14320, LPERR06G15590, LPERR03G15130, LPERR06G12770, LPERR01G23080, LPERR12G04920,
LPERR07G15170, LPERR12G11700, LPERR01G13190, LPERR06G22010, LPERR07G18940, LPERR04G11570, LPERR05G05900, LPERR12G13630, LPERR01G37340, LPERR03G00880, LPERR02G20930, LPERR08G12720, LPERR05G10290, LPERR06G06990, LPERR09G06230, LPERR09G05660, LPERR01G25090, LPERR02G30810, LPERR02G03170, LPERR02G13920, LPERR01G15490, LPERR04G24730, LPERR07G06980, LPERR02G29280, LPERR02G01380,
LPERR01G31160, LPERR08G10190, LPERR12G16020, LPERR09G05860, LPERR01G21440, LPERR01G28260, LPERR01G02530, LPERR03G03150, LPERR01G16430, LPERR08G04150, LPERR03G29530, LPERR12G14020, LPERR04G06570, LPERR03G23100, LPERR01G16090, LPERR03G07350, LPERR03G30820, LPERR09G12390, LPERR02G05510, LPERR03G07480, LPERR07G12280, LPERR05G14070, LPERR02G30740, EPlLPEG00000001344, LPERR06G22990,
LPERR06G23760, MLO, LPERR08G04420, LPERR03G26000, LPERR02G09210, LPERR08G18500, LPERR01G19430, LPERR12G03510, LPERR08G01000, LPERR02G22390, LPERR01G06040, LPERR05G12430, LPERR07G16500, LPERR01G10290, LPERR02G03110, LPERR02G25170, LPERR08G19240, LPERR06G01760, LPERR01G05460, EPlLPEG00000001919, LPERR03G03630, LPERR01G20600, LPERR03G21600, LPERR08G11120, LPERR09G11600,
LPERR01G01160, LPERR02G13510, LPERR02G12470, LPERR06G12810, LPERR07G03240, LPERR10G13450, LPERR10G14070, LPERR06G23290, LPERR08G17850, LPERR12G14960, LPERR05G20380, LPERR02G18430, LPERR01G06000, LPERR06G03060, LPERR03G03400, LPERR11G05860, LPERR02G04200, LPERR03G20190, LPERR03G01230, LPERR03G35740, LPERR03G01130, LPERR06G10150, LPERR05G12180, LPERR05G20700, LPERR04G22820,
LPERR05G00590, LPERR02G01940, LPERR09G05560, LPERR03G28180, LPERR06G18980, LPERR08G12580, LPERR09G12380, LPERR06G19140, LPERR11G15420, LPERR03G28930, LPERR02G31100, LPERR02G05670, LPERR03G33390, LPERR02G12790, LPERR02G30670, LPERR02G27010, LPERR02G16550, LPERR11G04130, LPERR03G15000, LPERR04G14870, LPERR09G05800, LPERR03G01110, LPERR04G08720, LPERR03G25220, LPERR08G06370,
LPERR10G00210, LPERR02G01830, LPERR04G06980, LPERR02G06520, LPERR06G18220, EPlLPEG00000001065, LPERR04G24060, LPERR10G12760, LPERR03G25210, LPERR01G03600, LPERR07G18330, LPERR03G33070, LPERR02G20850, LPERR06G15950, LPERR01G13920, LPERR07G04380, LPERR02G23840, LPERR05G14220, LPERR02G15490, LPERR07G07370, LPERR09G04050, LPERR01G35900, LPERR12G11170, LPERR03G19080, LPERR03G32730,
LPERR02G06050, LPERR01G38310, LPERR08G08970, LPERR05G22530, LPERR10G13440, LPERR12G06270, LPERR07G08950, LPERR05G20330, LPERR01G08580, LPERR03G25130, LPERR03G24730, LPERR06G17540, LPERR07G06200, LPERR10G15660, LPERR01G22160, LPERR07G03410, LPERR08G06090, LPERR11G00460, LPERR06G21420, LPERR06G02170, LPERR09G03500, LPERR08G02340, LPERR02G19260, LPERR05G00270, LPERR08G13050,
LPERR02G03800, LPERR04G06870, LPERR01G13600, LPERR07G04190, LPERR09G08310, LPERR11G04080, LPERR09G11790, LPERR05G04710, LPERR05G20770, LPERR11G01360, LPERR01G13590, LPERR08G05010, LPERR05G15070, LPERR08G05940, LPERR02G00720, LPERR08G13400, LPERR09G00830, LPERR05G05720, LPERR03G30170, LPERR12G16190, LPERR04G16860, LPERR05G10340, LPERR09G05000, LPERR01G26730, LPERR01G37200,
LPERR05G01050, LPERR04G22610, LPERR12G01220, LPERR02G05960, LPERR02G02330, LPERR01G36440, LPERR04G02170, LPERR08G05970, LPERR11G14210, LPERR12G09650, LPERR09G00500, LPERR02G31010, LPERR10G11120, LPERR06G04740, LPERR03G26770, LPERR12G02930, LPERR08G07770, LPERR01G28340, LPERR06G19720, LPERR12G11880, LPERR11G06910, LPERR02G09070, LPERR04G10450, LPERR08G06070, LPERR06G22410,
LPERR12G00960, LPERR01G13400, LPERR06G12710, LPERR05G01430, LPERR11G03640, LPERR06G22680, LPERR02G12120, LPERR08G00590, LPERR03G03600, MENG, LPERR01G13460, LPERR03G13930, LPERR01G39830, LPERR04G16140, LPERR05G00210, LPERR05G10460, LPERR08G06790, LPERR02G31020, LPERR07G16310, LPERR09G02370, LPERR04G05980, LPERR08G10750, LPERR02G03980, LPERR07G14370, LPERR02G13440,
LPERR01G05940, LPERR02G18380, LPERR09G00790, LPERR02G00520, LPERR03G03420, LPERR12G06470, LPERR04G12740, LPERR09G11780, LPERR01G32880, LPERR01G10240, LPERR05G09890, LPERR12G01510, LPERR02G24300, LPERR03G27760, LPERR02G13450, LPERR09G13530, LPERR08G20300, LPERR04G13640, LPERR01G30250, LPERR02G01360, LPERR04G10950, LPERR08G00390, LPERR02G22690, LPERR01G15480, LPERR03G27110,
LPERR02G31420, LPERR06G04170, LPERR03G33380, LPERR02G07800, LPERR01G05690, LPERR10G08440, LPERR04G13010, LPERR02G20760, LPERR03G23810, LPERR06G06190, LPERR06G08860, LPERR02G08630, LPERR11G03650, LPERR03G16980, LPERR03G23980, LPERR01G06330, LPERR01G00080, LPERR09G14970, LPERR01G30290, LPERR11G03910, LPERR12G07050, LPERR06G17340, LPERR12G10820, LPERR01G08590, LPERR01G39760,
LPERR11G10270, LPERR04G03440, LPERR06G15380, LPERR08G20110, LPERR03G23260, LPERR08G15200, MCM7, LPERR03G33870, LPERR08G01680, LPERR03G04990, LPERR02G01500, LPERR01G31000, LPERR07G15990, LPERR01G29790, LPERR01G39050, LPERR05G14790, LPERR04G22510, LPERR06G23470, LPERR08G11290, LPERR07G21560, MOCS3, LPERR03G22830, LPERR12G14580, LPERR04G18910, LPERR03G20070,
LPERR06G18820, LPERR01G07350, LPERR05G11990, LPERR09G03340, LPERR10G11270, LPERR02G23610, LPERR12G13000, LPERR06G01570, LPERR04G11950, LPERR04G14360, LPERR06G15240, LPERR10G02050, LPERR06G01270, LPERR11G02610, LPERR11G13120, LPERR01G21200, LPERR12G10980, LPERR03G15240, LPERR03G35440, LPERR06G23340, LPERR03G23200, LPERR09G03190, LPERR07G09510, LPERR05G06230, LPERR12G16170,
LPERR09G12180, LPERR02G27710, LPERR11G05290, LPERR10G01800, LPERR08G03700, LPERR10G10690, LPERR09G12610, LPERR04G24660, LPERR05G03040, LPERR02G15500, LPERR04G22900, LPERR04G03580, LPERR12G14530, LPERR03G25740, LPERR01G30440, LPERR09G13630, LPERR10G01410, LPERR10G09130, LPERR12G15560, LPERR01G04260, LPERR04G13530, LPERR08G19630, LPERR05G16870, LPERR01G20720, LPERR06G05010,
LPERR03G28110, LPERR01G10430, LPERR04G10100, LPERR08G01260, LPERR05G03180, LPERR02G05760, LPERR09G08250, LPERR09G13120, LPERR04G12950, LPERR05G16100, LPERR01G30520, LPERR08G00660, LPERR03G02010, LPERR07G19370, LPERR05G07840, LPERR12G15250, LPERR01G29930, LPERR06G01080, LPERR05G23040, LPERR03G22530, LPERR04G13200, LPERR04G10810, LPERR11G18720, LPERR08G11550, LPERR06G00280,
LPERR11G01730, LPERR02G02760, LPERR09G02620, LPERR05G11560, LPERR03G17950, LPERR11G06240, LPERR02G19530, LPERR03G16010, LPERR11G04100, LPERR12G16540, LPERR03G33480, LPERR01G22980, LPERR02G31650, LPERR01G16970, LPERR07G05690, LPERR12G04090, LPERR06G18450, LPERR03G31150, LPERR06G19310, LPERR02G29090, LPERR03G35480, LPERR07G00150, LPERR06G04860, LPERR05G18180, LPERR03G14410,
LPERR02G11770, LPERR09G05540, LPERR03G03440, LPERR08G20120, LPERR04G04800, LPERR01G18550, LPERR04G06600, LPERR06G17930, LPERR06G16810, LPERR09G04060, LPERR07G02840, LPERR02G09660, LPERR01G04460, LPERR02G03520, LPERR01G02700, LPERR05G14060, LPERR01G21380, LPERR02G10490, LPERR03G14690, LPERR01G19290, LPERR05G17300, LPERR07G09870, LPERR03G16690, LPERR03G32860, LPERR09G11150,
LPERR02G00340, LPERR12G07380, LPERR01G05860, LPERR01G13810, LPERR02G15330, LPERR04G24200, LPERR01G18140, LPERR05G12220, LPERR05G03320, LPERR04G21760, LPERR01G17210, LPERR04G22720, LPERR06G08250, LPERR02G04370, LPERR03G26890, LPERR05G21050, LPERR09G11580, LPERR01G05250, LPERR03G04690, LPERR05G11540, LPERR01G27550, LPERR10G00180, LPERR04G19850, LPERR06G21880, LPERR03G04910,
LPERR07G20780, LPERR02G24330, LPERR12G14080, LPERR02G13900, LPERR06G15460, LPERR02G09180, LPERR02G29270, LPERR08G07430, LPERR10G09070, LPERR08G02110, LPERR02G06970, LPERR01G23020, LPERR09G14880, LPERR02G24390, LPERR02G29560, LPERR06G04430, LPERR03G00050, LPERR03G31740, LPERR08G12360, LPERR04G08440, LPERR02G27970, LPERR12G08710, LPERR12G06710, LPERR11G02040, LPERR03G18310,
LPERR01G05340, LPERR06G12000, LPERR07G11390, LPERR09G02080, LPERR01G35960, LPERR07G21300, LPERR01G07110, LPERR05G23060, LPERR06G02630, LPERR01G12150, LPERR05G16670, LPERR03G12350, LPERR07G19930, LPERR07G17110, LPERR01G20680, LPERR10G09720, LPERR05G21180, LPERR04G19320, LPERR11G00900, LPERR04G13520, LPERR07G19380, LPERR06G03260, LPERR09G11050, LPERR03G01490, EPlLPEG00000001562,
LPERR01G16410, LPERR04G21050, LPERR05G02080, LPERR09G12010, LPERR09G11990, LPERR01G22430, LPERR07G00750, LPERR01G38750, LPERR01G19760, LPERR01G34030, LPERR04G25430, LPERR07G16600, LPERR05G19690, LPERR04G07880, LPERR06G04030, LPERR03G10340, LPERR03G21120, LPERR03G34990, LPERR02G00640, LPERR09G13970, LPERR12G04830, LPERR05G22270, LPERR03G16020, LPERR05G18340, LPERR01G24970,
LPERR04G06580, LPERR05G08720, LPERR03G35220, LPERR12G04300, EPlLPEG00000000649, LPERR02G13640, LPERR01G28110, LPERR09G07400, LPERR06G20690, LPERR11G15310, LPERR03G10680, LPERR09G06640, LPERR02G10430, LPERR03G09730, LPERR06G03920, LPERR12G00480, LPERR04G25010, LPERR07G02230, LPERR02G02290, LPERR01G36530, LPERR01G07660, LPERR07G22540, LPERR06G13590, LPERR09G07050, LPERR03G01220,
LPERR11G01930, LPERR03G07760, LPERR09G09710, LPERR05G12260, LPERR06G15170, LPERR03G16750, LPERR03G16320, LPERR11G01430, LPERR02G02060, LPERR05G05690, LPERR10G02720, LPERR04G07100, LPERR04G14880, LPERR01G03020, LPERR03G28200, LPERR03G06360, LPERR06G00730, LPERR08G01730, LPERR02G25520, LPERR03G33730, LPERR04G08990, LPERR01G04510, LPERR07G00850, LPERR02G03100, LPERR03G21620,
LPERR12G03050, LPERR06G02030, LPERR02G24580, LPERR02G20490, LPERR06G06390, LPERR05G13440, LPERR08G03500, LPERR05G05540, LPERR04G08670, LPERR03G03390, LPERR03G28770, LPERR03G23780, LPERR02G01560, LPERR03G06400, LPERR10G07340, LPERR09G05700, LPERR06G17610, MED4, LPERR06G22980, LPERR07G06030, LPERR03G23750, LPERR09G10730, LPERR09G13870, LPERR06G18360, LPERR05G06930,
LPERR01G31940, LPERR03G14910, LPERR05G05040, LPERR06G11630, LIP1, LPERR08G16310, LPERR02G16940, LPERR04G12850, LPERR03G28300, LPERR06G07430, LPERR02G01510, LPERR01G27660, LPERR06G16610, LPERR01G14580, LPERR02G31410, LPERR04G22580, LPERR03G10920, LPERR12G04730, LPERR02G06400, LPERR03G28760, LPERR01G00750, LPERR06G20250, LPERR05G20340, LPERR03G22180, LPERR05G17430,
LPERR07G15320, LPERR03G12280, LPERR01G05490, LPERR06G06550, LPERR12G16740, LPERR03G35450, LPERR09G12490, LPERR03G21820, LPERR01G09370, LPERR01G05740, LPERR04G11330, LPERR10G00650, LPERR06G18330, LPERR02G04220, LPERR11G02270, LPERR03G27380, LPERR07G19670, LPERR04G15780, LPERR02G15090, LPERR03G21700, LPERR07G20440, LPERR12G05800, LPERR04G23670, LPERR05G16750, LPERR02G29130,
LPERR03G33000, LPERR04G25800, LPERR10G11380, LPERR05G15900, LPERR02G16950, LPERR02G21380, LPERR03G02670, LPERR03G05610, LPERR03G14020, LPERR09G12980, LPERR07G07510, LPERR09G11340, LPERR06G22560, LPERR02G08730, LPERR03G24890, LPERR12G11790, LPERR09G07660, LPERR01G32100, LPERR09G13220, LPERR03G29550, LPERR01G39780, LPERR03G08070, LPERR01G22460, LPERR07G04220, LPERR01G37330,
LPERR04G13390, LPERR08G07350, LPERR03G07170, LPERR06G13740, LPERR03G07670, LPERR04G14370, LPERR05G16620, LPERR10G09960, LPERR03G05930, LPERR11G06360, LPERR08G16700, LPERR06G01470, LPERR06G00540, LPERR02G05920, LPERR07G16620, LPERR08G02060, LPERR02G24270, LPERR05G09940, LPERR06G01710, LPERR01G02610, LPERR05G12590, LPERR03G35050, LPERR12G10810, LPERR02G00860, LPERR03G07910,
LPERR04G16970, LPERR02G23800, LPERR10G07030, LPERR02G24870, LPERR12G12240, LPERR07G03750, LPERR06G02080, LPERR01G31980, LPERR06G03970, LPERR08G18840, LPERR12G04310, LPERR10G03760, LPERR07G24040, LPERR02G12010, LPERR06G17820, LPERR12G11850, LPERR01G26660, LPERR01G29030, LPERR08G09260, LPERR06G01000, LPERR01G05310, LPERR04G07490, LPERR02G10670, LPERR03G08970, LPERR02G03200,
LPERR05G21910, LPERR11G14480, LPERR05G19420, LPERR07G16120, LPERR03G06600, LPERR07G04120, LPERR11G15800, LPERR03G22850, LPERR05G13330, LPERR01G11250, LPERR03G33460, LPERR02G02300, LPERR06G09970, LPERR07G24260, LPERR12G15650, LPERR05G03270, LPERR07G16910, LPERR01G33970, LPERR07G16880, LPERR05G03230, LPERR01G12130, LPERR06G11600, LPERR05G00710, LPERR08G08220, LPERR03G02630,
LPERR04G19900, LPERR04G08450, LPERR09G10720, LPERR05G18850, LPERR08G02520, LPERR03G18560, LPERR11G03920, LPERR09G00810, LPERR02G29480, LPERR02G04490, LPERR08G13110, LPERR03G08520, LPERR05G23920, LPERR02G02070, LPERR01G36490, LPERR07G12190, LPERR03G03940, LPERR08G18230, LPERR12G12610, LPERR07G03800, LPERR06G04470, LPERR03G11600, LPERR02G25850, LPERR06G17620, LPERR12G12930,
LPERR03G20750, LPERR01G27640, LPERR05G18700, LPERR01G04900, LPERR08G02980, LPERR11G08870, LPERR01G34040, LPERR06G06940, LPERR01G31810, LPERR01G36330, LPERR12G03880, LPERR07G01610, LPERR03G14990, LPERR12G16610, LPERR06G02150, LPERR11G14800, LPERR12G02040, LPERR08G01660, LPERR10G14860, LPERR05G10240, LPERR05G12630, LPERR06G20740, LPERR10G12530, LPERR07G22200, LPERR07G10970,
EPlLPEG00000001163, LPERR01G22260, LPERR12G14690, LPERR01G27270, LPERR01G07360, LPERR05G18530, LPERR05G20590, LPERR01G23540, LPERR05G00360, LPERR06G04490, LPERR03G10110, LPERR11G01420, LPERR05G01650, LPERR01G36180, LPERR05G01970, LPERR03G22560, LPERR01G24350, LPERR05G11770, LPERR03G14060, LPERR11G20410, LPERR03G15870, LPERR07G24250, LPERR04G05870, LPERR03G22990, LPERR06G16600,
LPERR06G05000, LPERR03G28540, LPERR05G03460, LPERR11G03360, LPERR02G28280, LPERR08G08040, LPERR11G02850, LPERR07G18080, LPERR04G16270, LPERR08G10840, LPERR12G10990, LPERR08G20710, LPERR03G05970, LPERR04G20870, LPERR01G10440, LPERR03G35600, LPERR04G23310, LPERR09G12530, LPERR05G19180, LPERR06G01670, LPERR08G07020, LPERR05G09420, LPERR04G10260, LPERR10G09560, LPERR12G11930,
LPERR05G00620, LPERR03G23440, LPERR07G02130, LPERR02G26110, LPERR10G03580, LPERR01G14710, LPERR06G06400, LPERR06G05990, LPERR08G10160, LPERR06G02160, LPERR03G11530, LPERR09G01270, LPERR07G23650, LPERR05G21140, LPERR02G31940, LPERR09G07250, LPERR02G22850, LPERR05G08860, LPERR03G23010, LPERR02G17820, LPERR07G08210, LPERR02G08190, LPERR03G04320, LPERR02G21370, LPERR01G26030,
LPERR02G22050, LPERR10G00120, LPERR02G13730, LPERR01G34050, LPERR11G19060, LPERR09G16350, LPERR08G03330

Targets with a motif in a conserved element (3322):
EPlLPEG00000000225, EPlLPEG00000000233, EPlLPEG00000000435, EPlLPEG00000000446, EPlLPEG00000000557, EPlLPEG00000000650, EPlLPEG00000000691, EPlLPEG00000000962, EPlLPEG00000000964, EPlLPEG00000000969, EPlLPEG00000001027, EPlLPEG00000001041, EPlLPEG00000001052, EPlLPEG00000001055, EPlLPEG00000001091, EPlLPEG00000001161, EPlLPEG00000001165, EPlLPEG00000001208, EPlLPEG00000001227, EPlLPEG00000001256, EPlLPEG00000001277, EPlLPEG00000001376, EPlLPEG00000001383, EPlLPEG00000001388, EPlLPEG00000001430,
EPlLPEG00000001455, EPlLPEG00000001474, EPlLPEG00000001488, EPlLPEG00000001509, EPlLPEG00000001541, EPlLPEG00000001542, EPlLPEG00000001595, EPlLPEG00000001616, EPlLPEG00000001667, EPlLPEG00000001687, EPlLPEG00000001711, EPlLPEG00000001751, EPlLPEG00000001805, EPlLPEG00000001829, EPlLPEG00000001848, EPlLPEG00000001922, EPlLPEG00000001935, GATA, LPERR01G00090, LPERR01G00170, LPERR01G00200, LPERR01G00210, LPERR01G00290, LPERR01G00330, LPERR01G00350,
LPERR01G00500, LPERR01G00590, LPERR01G01240, LPERR01G01670, LPERR01G01680, LPERR01G01840, LPERR01G01970, LPERR01G02010, LPERR01G02070, LPERR01G02160, LPERR01G02300, LPERR01G02350, LPERR01G02380, LPERR01G02410, LPERR01G02490, LPERR01G02750, LPERR01G02760, LPERR01G02830, LPERR01G02860, LPERR01G02940, LPERR01G03030, LPERR01G03090, LPERR01G03130, LPERR01G03150, LPERR01G03350,
LPERR01G03360, LPERR01G03380, LPERR01G03390, LPERR01G03530, LPERR01G03580, LPERR01G03720, LPERR01G03730, LPERR01G03740, LPERR01G03800, LPERR01G03900, LPERR01G03930, LPERR01G04020, LPERR01G04100, LPERR01G04150, LPERR01G04430, LPERR01G04450, LPERR01G04490, LPERR01G04550, LPERR01G04640, LPERR01G04650, LPERR01G04760, LPERR01G04780, LPERR01G04830, LPERR01G04850, LPERR01G04930,
LPERR01G05090, LPERR01G05170, LPERR01G05190, LPERR01G05200, LPERR01G05220, LPERR01G05380, LPERR01G05450, LPERR01G05510, LPERR01G05630, LPERR01G05650, LPERR01G05790, LPERR01G05810, LPERR01G05840, LPERR01G05850, LPERR01G05870, LPERR01G05960, LPERR01G06020, LPERR01G06290, LPERR01G06300, LPERR01G06590, LPERR01G06680, LPERR01G06700, LPERR01G06710, LPERR01G06720, LPERR01G06740,
LPERR01G06860, LPERR01G06990, LPERR01G07010, LPERR01G07030, LPERR01G07050, LPERR01G07070, LPERR01G07150, LPERR01G07240, LPERR01G07280, LPERR01G07340, LPERR01G07370, LPERR01G07380, LPERR01G07450, LPERR01G07510, LPERR01G07650, LPERR01G07680, LPERR01G07690, LPERR01G07740, LPERR01G07760, LPERR01G07840, LPERR01G07940, LPERR01G08020, LPERR01G08030, LPERR01G08070, LPERR01G08090,
LPERR01G08180, LPERR01G08300, LPERR01G08310, LPERR01G08440, LPERR01G08510, LPERR01G08600, LPERR01G08610, LPERR01G08640, LPERR01G09010, LPERR01G09090, LPERR01G09110, LPERR01G09160, LPERR01G09390, LPERR01G09510, LPERR01G09710, LPERR01G09720, LPERR01G09820, LPERR01G09830, LPERR01G09970, LPERR01G10080, LPERR01G10090, LPERR01G10270, LPERR01G10300, LPERR01G10480, LPERR01G10500,
LPERR01G10540, LPERR01G10560, LPERR01G10750, LPERR01G10780, LPERR01G10800, LPERR01G10830, LPERR01G10840, LPERR01G11110, LPERR01G11310, LPERR01G11600, LPERR01G11790, LPERR01G11970, LPERR01G12180, LPERR01G12230, LPERR01G12590, LPERR01G12670, LPERR01G13050, LPERR01G13270, LPERR01G13910, LPERR01G13990, LPERR01G14040, LPERR01G14140, LPERR01G14240, LPERR01G14260, LPERR01G14350,
LPERR01G14410, LPERR01G14790, LPERR01G14810, LPERR01G14820, LPERR01G14840, LPERR01G14920, LPERR01G14950, LPERR01G15070, LPERR01G15500, LPERR01G15630, LPERR01G15730, LPERR01G15880, LPERR01G15900, LPERR01G15940, LPERR01G15950, LPERR01G16080, LPERR01G16180, LPERR01G16320, LPERR01G16340, LPERR01G16420, LPERR01G16500, LPERR01G16540, LPERR01G16560, LPERR01G16740, LPERR01G16750,
LPERR01G16800, LPERR01G16860, LPERR01G16870, LPERR01G16950, LPERR01G16960, LPERR01G17020, LPERR01G17030, LPERR01G17050, LPERR01G17110, LPERR01G17310, LPERR01G17810, LPERR01G18010, LPERR01G18050, LPERR01G18070, LPERR01G18610, LPERR01G18650, LPERR01G18770, LPERR01G18840, LPERR01G18920, LPERR01G18930, LPERR01G19030, LPERR01G19080, LPERR01G19190, LPERR01G19260, LPERR01G19770

Regulon: LPERR06G03670 targets
